Vitamin B6 metabolism in Streptococcus parasanguinis ERR2221190
Subsystem of AGORA2 Streptococcus parasanguinis ERR2221190, a genome-scale metabolic model of Streptococcus parasanguinis ERR2221190, version 2.01. It holds 3 reactions and 2 genes.

1. 4-Hydroxy-L-threonine synthase (4HTHRS), EC 4.2.3.1
   H2O + O-Phospho-4-hydroxy-L-threonine -> 4-Hydroxy-L-threonine + phosphate  (cytosol)
   Genes: ERR2221190.contigs.RAST.CDS.334

2. Erythrose 4-phosphate dehydrogenase (E4PD), EC 1.2.1.72
   D-Erythrose 4-phosphate + H2O + NAD+ <-> 4-Phospho-D-erythronate + 2 H+ + NADH  (cytosol)
   Genes: ERR2221190.contigs.RAST.CDS.598

3. Pyridoxine biosynthesis glutamine amidotransferase (PLPS), EC 2.4.2.-
   Glyceraldehyde 3-phosphate + L-glutamine + D-ribulose 5-phosphate(2-) -> L-glutamate + 3 H2O + H+ + phosphate + Pyridoxal 5-phosphate  (cytosol)

Genes: ERR2221190.contigs.RAST.CDS.334, ERR2221190.contigs.RAST.CDS.598